Organism: Polysphondylium violaceum. Proteins placed by automatic annotation (unreviewed entries).

Other members. Genes: CYY_002353 (A0A8J4Q1F1)

Pathway: beta-alanine biosynthesis (amino-acid biosynthesis) in Polysphondylium violaceum.
